Hydrogen sulfide biosynthesis in Luminiphilus syltensis NOR5-1B

Class: Sulfur metabolism. Proteins placed by automatic annotation (unreviewed entries).

Sub-pathway: sulfite from sulfate
Step 1 of 3: sulfate adenylyltransferase (EC 2.7.7.4). Genes: sat (NOR51B_1892, B8KQN0)
  sulfate + ATP + H(+) = adenosine 5'-phosphosulfate + diphosphate [RHEA:18133]
Step 2 of 3: adenylyl-sulfate kinase (EC 2.7.1.25). Genes: cysC (NOR51B_1269, B8KQN1)
  adenosine 5'-phosphosulfate + ATP = 3'-phosphoadenylyl sulfate + ADP + H(+) [RHEA:24152]
